Organism: Couchioplanes caeruleus subsp. caeruleus. Proteins placed by automatic annotation (unreviewed entries).

Sub-pathway: IMP from hypoxanthine
Step 1 of 1: hypoxanthine phosphoribosyltransferase (EC 2.4.2.8). Genes: BG844_12745 (A0A1K0FM31), BG844_20540 (A0A1K0GN11)
  GMP + diphosphate = guanine + 5-phospho-alpha-D-ribose 1-diphosphate [RHEA:25424]
  IMP + diphosphate = hypoxanthine + 5-phospho-alpha-D-ribose 1-diphosphate [RHEA:17973]

Pathway: IMP biosynthesis via salvage pathway (purine metabolism) in Couchioplanes caeruleus subsp. caeruleus.
